Pentose and glucuronate interconversions in Ornithorhynchus anatinus
Subsystem of Path2Models BMID000000141074, a genome-scale metabolic model of Ornithorhynchus anatinus. It holds 12 reactions and 15 genes.
The model assigns no subsystems; reactions are grouped by the KEGG pathway of their KEGG reaction, so a group may be only a fragment of its pathway. Arrows are two-way because the pipeline did not curate directions.

reaction | equation | compartment | EC | gene rule | PMID
MNXR4653_i: D-Ribulose-5-phosphate 3-epimerase | D-xylulose 5-phosphate(2-) <=> D-ribulose 5-phosphate(2-) | intracellular | 5.1.3.1 | RPE | -
MNXR59258_i: beta-D-glucuronoside glucuronosohydrolase | acceptor beta-D-glucuronoside + H2O <=> D-glucopyranuronate + a primary alcohol | intracellular | 3.2.1.31 | GUSB or KL or GUSB | -
MNXR59247_i: UDPglucuronate beta-D-glucuronosyltransferase (acceptor-unspecific) | acceptor beta-D-glucuronoside + UDP <=> a primary alcohol + UDP-alpha-D-glucuronate(3-) | intracellular | 2.4.1.17 | LOC100079726 or LOC100081856 | -
MNXR24865_i: UDP-glucose:NAD+ 6-oxidoreductase | H2O + UDP-D-glucose(2-) + 2 NAD(+) <=> 3 H(+) + 2 NADH(2-) + UDP-alpha-D-glucuronate(3-) | intracellular | 1.1.1.22 | UGDH | -
MNXR14884_i: L-Arabitol:NAD+ 1-oxidoreductase | H(+) + NADH(2-) + L-arabinopyranose <=> NAD(+) + L-arabinitol | intracellular | 1.1.1.21 | LOC100075884 or LOC100080918 | -
MNXR757_i: L-Arabitol:NADP+ 1-oxidoreductase | H(+) + L-arabinopyranose + NADPH <=> NADP(+) + L-arabinitol | intracellular | 1.1.1.21 | LOC100075884 or LOC100080918 | -
MNXR32600_i: Xylitol:NADP+ 4-oxidoreductase (L-xylulose-forming) | H(+) + NADPH + L-Xylulose <=> NADP(+) + xylitol | intracellular | 1.1.1.10 | DCXR | -
MNXR5374_i: xylitol:NADP+ oxidoreductase | H(+) + D-xylose + NADPH <=> NADP(+) + xylitol | intracellular | 1.1.1.21, 1.1.1.307 | LOC100075884 or LOC100080918 | -
MNXR5727_i: 2,5-dioxopentanoate:NADP+ 5-oxidoreductase | H2O + NADP(+) + 2,5-dioxopentanoate <=> 2 H(+) + 2-oxoglutarate + NADPH | intracellular | 1.2.1.-, 1.2.1.26, 1.2.1.3 | ALDH2 or ALDH3A2 or ALDH1B1 | -
MNXR6019_i: L-Gulonate:NAD+ 3-oxidoreductase | L-gulonate + NAD(+) <=> H(+) + NADH(2-) + 3-dehydro-L-gulonate | intracellular | 1.1.1.45 | CRYL1 | -
MNXR35620_i: ATP:D-xylulose 5-phosphotransferase | H(+) + D-xylulose 5-phosphate(2-) + ADP <=> ATP + D-Xylulose | intracellular | 2.7.1.17 | XYLB | -
MNXR37123_i: UTP:alpha-D-glucose-1-phosphate uridylyltransferase | H(+) + diphosphate(3-) + UDP-D-glucose(2-) <=> H(+) + UTP (3-) + alpha-D-glucose 1-phosphate(2-) | intracellular | 2.7.7.9 | UGP2 | -